L-valine biosynthesis in Streptosporangium sandarakinum

Class: Amino-acid biosynthesis. Proteins placed by automatic annotation (unreviewed entries).

Sub-pathway: L-valine from pyruvate
Step 1 of 4: acetolactate synthase (EC 2.2.1.6). Genes: HDA43_004564 (A0A852V4X1), HDA43_004565 (A0A852V5B4)
  2 pyruvate + H(+) = (2S)-2-acetolactate + CO2 [RHEA:25249]
Step 2 of 4: ketol-acid reductoisomerase (NADP(+)) (EC 1.1.1.86); ketol-acid reductoisomerase [NAD(P)(+)] (EC 1.1.1.383). Genes: ilvC (HDA43_004563, A0A852UY58)
  (2R)-2,3-dihydroxy-3-methylbutanoate + NADP(+) = (2S)-2-acetolactate + NADPH + H(+) [RHEA:22068]
  (2R,3R)-2,3-dihydroxy-3-methylpentanoate + NADP(+) = (S)-2-ethyl-2-hydroxy-3-oxobutanoate + NADPH + H(+) [RHEA:13493]
Step 3 of 4: dihydroxy-acid dehydratase (EC 4.2.1.9). Genes: ilvD (HDA43_004069, A0A852V2H8)
  (2R,3R)-2,3-dihydroxy-3-methylpentanoate = (S)-3-methyl-2-oxopentanoate + H2O [RHEA:27694]
  (2R)-2,3-dihydroxy-3-methylbutanoate = 3-methyl-2-oxobutanoate + H2O [RHEA:24809]
Step 4 of 4: branched-chain-amino-acid transaminase (EC 2.6.1.42). Genes: HDA43_004550 (A0A852V1K1)
  L-leucine + 2-oxoglutarate = 4-methyl-2-oxopentanoate + L-glutamate [RHEA:18321]
  L-valine + 2-oxoglutarate = 3-methyl-2-oxobutanoate + L-glutamate [RHEA:24813]
  L-isoleucine + 2-oxoglutarate = (S)-3-methyl-2-oxopentanoate + L-glutamate [RHEA:24801]
